Homologous recombination - Ciona intestinalis (yellow sea squirt)
KEGG pathway cin03440
Organism: Ciona intestinalis (yellow sea squirt) (Eukaryotes > Animals > other Chordates > Tunicates)
Projected from a reference pathway through KEGG orthologs, so not all of it need apply to this organism.
Class: Genetic Information Processing > Replication and repair

Homologous recombination (HR) is essential for the accurate repair of DNA double-strand breaks (DSBs), potentially lethal lesions. HR takes place in the late S-G2 phase of the cell cycle and involves the generation of a single-stranded region of DNA, followed by strand invasion, formation of a Holliday junction, DNA synthesis using the intact strand as a template, branch migration and resolution. It is investigated that RecA/Rad51 family proteins play a central role. The breast cancer susceptibility protein Brca2 and the RecQ helicase BLM (Bloom syndrome mutated) are tumor suppressors that maintain genome integrity, at least in part, through HR.

## Interactions and regulation (reference wiring, genes placed by orthology)
* 104266316 [ATM] phosphorylates 100181169 [BRCA1].
* 100181169 [BRCA1] binds 100181276 [BRIP1], 113474739 [BARD1] and 100186670 [RBBP8].
* 100186670 [RBBP8] binds 100185652 [MRE11].
* 100182051 [RAD50] binds 100185652 [MRE11] and 100186670 [RBBP8].
* 100182051 [RAD50] is linked to 100178467 [NBN] (relation type not given).
* 100176833 [BABAM] binds 104266459 [BRE] and 100178139 [BRCC3].

## Genes
* 101243133: cyclin-dependent kinase 1-like [K02087; EC 2.7.11.22, 2.7.11.23]
* 100182544: cyclin-dependent kinase 2-like [K02206; EC 2.7.11.22]
* 100180633: DNA replication licensing factor mcm5-A-like [K02209; EC 5.6.2.3]
* 100179437: DNA replication licensing factor mcm7-B [K02210; EC 5.6.2.3]
* 100176589: DNA replication licensing factor MCM4 [K02212; EC 5.6.2.3]
* 100185343: serine/threonine-protein kinase Chk1 [K02216; EC 2.7.11.1]
* 100178968: DNA polymerase delta catalytic subunit isoform X2 [K02327; EC 2.7.7.7]
* 100180983: DNA polymerase delta subunit 2 [K02328]
* 100186333: DNA replication licensing factor mcm2 [K02540; EC 5.6.2.3]
* 108950147: DNA replication licensing factor MCM3-like [K02541; EC 5.6.2.3]
* 100180106: DNA replication licensing factor MCM6-like isoform X1 [K02542; EC 5.6.2.3]
* 100185026: cell cycle checkpoint protein RAD1-like [K02830; EC 3.1.11.2]
* zf(cchc/grf)-1 (100170067): DNA topoisomerase 3-alpha [K03165; EC 5.6.2.1]
* 100179759: DNA topoisomerase 3-beta-1 [K03165; EC 5.6.2.1]
* 100175682: DNA polymerase delta subunit 3 [K03504]
* 100180075: DNA polymerase delta subunit 4 [K03505]
* 100184442: DNA repair protein RAD51 homolog 1 [K04482]
* 104266316: serine-protein kinase ATM-like isoform X3 [K04728; EC 2.7.11.1]
* 100177614: serine/threonine-protein kinase atr isoform X1 [K06640; EC 2.7.11.1]
* 100175326: myosin light chain kinase A [K06641; EC 2.7.11.1]
* 100179734: cell cycle checkpoint protein [K06662]
* 100182514: replication factor A1 [K07466]
* 100182748: DNA mismatch repair protein MLH1 [K08734]
* 100185806: DNA mismatch repair protein MSH6 [K08737]
* 100180920: crossover junction endonuclease MUS81 [K08991; EC 3.1.22.-]
* 100186194: structure-specific endonuclease subunit SLX4 (BTB/POZ domain-containing protein 12) [K10484]
* 100184240: ubiquitin-conjugating enzyme E2 35-like isoform X2 [K10580; EC 2.3.2.23]
* 108950945: E3 ubiquitin-protein ligase HERC2-like isoform X2 [K10595; EC 2.3.2.26]
* ci-zf(zz)-8 (723795): E3 ubiquitin-protein ligase HERC2 [K10595; EC 2.3.2.26]
* 100181169: uncharacterized protein LOC100181169 [K10605; EC 2.3.2.27]
* 113474739: BRCA1-associated RING domain protein 1 [K10683]
* 100176652: ubiquitin-conjugating enzyme E2 variant [K10704]
* 100175589: ATP-dependent DNA helicase Q4 [K10730; EC 5.6.2.4]
* 100184994: replication factor A2 [K10739]
* 113474468: replication factor A3 [K10740]
* 100177218: DNA replication ATP-dependent helicase/nuclease DNA2 [K10742; EC 5.6.2.3, 3.1.-.-]
* 100183542: exonuclease 1 [K10746; EC 3.1.-.-]
* 100181519: DNA ligase 1-like [K10747; EC 6.5.1.1, 6.5.1.6, 6.5.1.7]
* 100185652: double-strand break repair protein MRE11 [K10865]
* 100182051: DNA repair protein RAD50 [K10866; EC 3.6.-.-]
* 100178467: nibrin [K10867]
* 100186140: RAD51-like protein 2 [K10870]
* 100181925: RAD51-like protein 3 [K10871]
* 100178294: DNA repair and recombination protein RAD54 and RAD54-like protein [K10875; EC 5.6.2.-]
* 101243045: DNA-repair protein XRCC2 [K10879]
* 100179894: Werner syndrome ATP-dependent helicase homolog isoform X1 [K10900; EC 5.6.2.4]
* 100175500: ATP-dependent DNA helicase Q5 [K10902; EC 5.6.2.4]
* 100179869: HUS1 checkpoint protein [K10903]
* 100175364: ATR interacting protein [K10905]
* 100186989: RecQ-mediated genome instability protein 1 [K10990]
* 100175771: cell cycle checkpoint control protein RAD9A [K10994; EC 3.1.11.2]
* rtel1 (100183541): regulator of telomere elongation helicase 1 [K11136; EC 5.6.2.3]
* 100182224: sister chromatid cohesion protein PDS5 [K11267]
* 100177222: histone H1.0 [K11275]
* 104266556: histone H1-delta-like [K11275]
* 100178139: lys-63-specific deubiquitinase BRCC36 [K11864; EC 3.4.19.-]
* 104266459: BRCA1-A complex subunit BRE [K12173]
* 104266487: ATP-dependent DNA helicase PIF1-like [K15255; EC 5.6.2.3]
* 100182716: holliday junction resolvase GEN1/YEN1 [K15338; EC 3.1.-.-]
* 100181276: Fanconi anemia group J protein homolog [K15362; EC 5.6.2.3]
* 100187231: synaptonemal complex protein 3 [K19528]
* 100186670: DNA endonuclease RBBP8 [K20773; EC 3.1.-.-]
* 100176833: BRISC and BRCA1-A complex member 1 [K20776]
* zf(ring)-23 (778886): zinc finger protein [K20779; EC 2.3.2.31]
* 100176949: mediator of DNA damage checkpoint protein 1 [K20780]
* 100183116: E3 SUMO-protein ligase NSE2 [K22756; EC 2.3.2.-]
* 100184880: fidgetin-like protein 1 [K22766; EC 5.6.2.-]
* 100181789: structural maintenance of chromosomes protein 5 [K22803]
* 100175032: structural maintenance of chromosomes protein 6 [K22804]
* 100177741: DNA repair-scaffolding protein [K22806]
* 100179021: non-structural maintenance of chromosomes element 1 homolog [K22817; EC 2.3.2.27]
* 100181542: non-structural maintenance of chromosomes element 3 [K22823]
* 100178121: non-structural maintenance of chromosomes element 4 [K22825]
